UMP biosynthesis via salvage pathway in Telmatospirillum siberiense

Class: Pyrimidine metabolism. Proteins placed by automatic annotation (unreviewed entries).

Sub-pathway: UMP from uracil
Step 1 of 1: uracil phosphoribosyltransferase (EC 2.4.2.9). Genes: upp (CWS72_11210, A0A2N3PVH8)
  UMP + diphosphate = 5-phospho-alpha-D-ribose 1-diphosphate + uracil [RHEA:13017]
